Organism: Ectothiorhodospira BSL-9, genome GCF_001632845.1 (Gammaproteobacteria); 7 of 8 orthologous groups of one pathway present.

- CysN, Sulfate adenylyltransferase large subunit (COG2895; EC 2.7.7.4): ECTOBSL9_RS11065 (WP_063465104.1, 634 aa), ECTOBSL9_RS15590 (WP_063465826.1, 634 aa)
- CysC, Adenylylsulfate kinase (COG0529; EC 2.7.1.25): ECTOBSL9_RS11065 (WP_063465104.1, 634 aa), ECTOBSL9_RS15590 (WP_063465826.1, 634 aa)
- CysH, Phosphoadenylyl sulfate (PAPS) reductase (COG0175; EC 1.8.4.8): ECTOBSL9_RS11060 (WP_063465103.1, 300 aa), ECTOBSL9_RS11625 (WP_063465189.1, 238 aa), ECTOBSL9_RS15595 (WP_063465827.1, 300 aa)
- CysJ, Sulfite reductase alpha subunit (flavoprotein) (COG0369; EC 1.8.1.2): ECTOBSL9_RS14360 (WP_240480999.1, 731 aa), ECTOBSL9_RS15065 (WP_063465736.1, 568 aa), ECTOBSL9_RS15540 (WP_063465818.1, 599 aa)
- CysI, Sulfite reductase beta subunit (hemoprotein) (COG0155; EC 1.8.1.2): ECTOBSL9_RS11620 (WP_063465188.1, 569 aa), ECTOBSL9_RS15535 (WP_063465817.1, 563 aa)
- CysE, Serine acetyltransferase (COG1045; EC 2.3.1.30): ECTOBSL9_RS15985 (WP_063465890.1, 268 aa)
- CysK, Cysteine synthase (COG0031; EC 2.5.1.47): ECTOBSL9_RS12120 (WP_063465264.1, 296 aa)
Not found in this genome: MET3 (COG2046)

Pathway or system: Cysteine biosynthesis.
